Malonyl-CoA biosynthesis in Pelagibacterium halotolerans B2

Class: Lipid metabolism. Proteins placed by automatic annotation (unreviewed entries).

Sub-pathway: malonyl-CoA from acetyl-CoA
Step 1 of 1: biotin carboxylase (EC 6.3.4.14). Genes: KKY_1554 (G4RB73)
  N(6)-biotinyl-L-lysyl-[protein] + hydrogencarbonate + ATP = N(6)-carboxybiotinyl-L-lysyl-[protein] + ADP + phosphate + H(+) [RHEA:13501]
Step 1 of 1: acetyl-CoA carboxytransferase (EC 2.1.3.15). Genes: accD (KKY_3497, G4R9E8), accA (KKY_2915, G4REG5)
  N(6)-carboxybiotinyl-L-lysyl-[protein] + acetyl-CoA = N(6)-biotinyl-L-lysyl-[protein] + malonyl-CoA [RHEA:54728]
